Organism: Streptomyces rubrolavendulae. Proteins placed by automatic annotation (unreviewed entries).

Sub-pathway: dimethylallyl diphosphate from (2E)-4-hydroxy-3-methylbutenyl diphosphate
Step 1 of 1: 4-hydroxy-3-methylbut-2-enyl diphosphate reductase (EC 1.17.7.4). Genes: ispH (A4G23_03703, A0A1D8G5W3)
  isopentenyl diphosphate + 2 oxidized [2Fe-2S]-[ferredoxin] + H2O = (2E)-4-hydroxy-3-methylbut-2-enyl diphosphate + 2 reduced [2Fe-2S]-[ferredoxin] + 2 H(+) [RHEA:24488]
  dimethylallyl diphosphate + 2 oxidized [2Fe-2S]-[ferredoxin] + H2O = (2E)-4-hydroxy-3-methylbut-2-enyl diphosphate + 2 reduced [2Fe-2S]-[ferredoxin] + 2 H(+) [RHEA:24825]

Sub-pathway: dimethylallyl diphosphate from isopentenyl diphosphate
Step 1 of 1: isopentenyl-diphosphate Delta-isomerase (EC 5.3.3.2). Genes: idi (A4G23_05028, A0A1D8G9J9)
  isopentenyl diphosphate = dimethylallyl diphosphate [RHEA:23284]

Pathway: dimethylallyl diphosphate biosynthesis (isoprenoid biosynthesis) in Streptomyces rubrolavendulae.
